EMBL GEMs Pseudoalteromonas luteoviolacea S4054249: Pyruvate metabolism
Organism: Pseudoalteromonas luteoviolacea S4054249
10 reactions and 12 genes.
The model file names no subsystems; reactions are grouped by the subsystem or pathway that their identifiers have in BiGG, VMH, KEGG or MetaCyc, so a group may be only a fragment of its pathway.

1. Acetate kinase, EC 2.7.2.15
   Acetate + ATP <-> Acetyl phosphate + ADP  (cytosol)
   Genes: WP_046356212.1

2. Phosphotransacetylase, EC 2.3.1.8
   Acetyl-CoA + Phosphate <-> Acetyl phosphate + CoA  (cytosol)
   Genes: WP_046356211.1

3. Acetyl-CoA synthetase, EC 6.2.1.1
   Acetate + ATP + CoA -> Acetyl-CoA + AMP + Diphosphate  (cytosol)
   Genes: WP_046357016.1

4. D-Lactaldehyde NAD+ oxidoreductase (glutathione-formylating)
   Reduced glutathione + D-Lactaldehyde + NAD+ <-> H+ + (R)-S-Lactoylglutathione + NADH  (cytosol)
   Genes: WP_046357559.1

5. D-lactate dehydrogenase, EC 1.1.1.28
   D-Lactate + NAD+ <-> H+ + NADH + Pyruvate  (cytosol)
   Genes: WP_046354976.1 or WP_046355043.1

6. Pyruvate decarboxylase, EC 4.1.1.1
   H+ + Pyruvate -> Acetaldehyde + CO2  (cytosol)
   Genes: WP_046357759.1

7. Alcohol dehydrogenase  reverse rxn  acetaldehyde   ethanol, EC 1.1.1.71
   Acetaldehyde + H+ + NADH -> Ethanol + NAD+  (cytosol)
   Genes: WP_046354671.1

8. Alcohol dehydrogenase (ethanol), EC 1.1.1.71
   Ethanol + NAD+ <-> Acetaldehyde + H+ + NADH  (cytosol)
   Genes: WP_046354671.1 or WP_046355360.1 or WP_046357559.1

9. Sodium transport out via ABC system, EC 3.6.3.15, 3.6.3.7
   ATP [cytosol] + H2O [cytosol] + Sodium [cytosol] -> ADP [cytosol] + H+ [cytosol] + Phosphate [cytosol] + Sodium [extracellular space]
   Genes: WP_046358175.1 and WP_046358176.1

10. Oxaloacetate decarboxylase, EC 4.1.1.3
   H+ + Oxaloacetate -> CO2 + Pyruvate  (cytosol)
   Genes: WP_046356191.1

Genes: WP_046356212.1, WP_046357016.1, WP_046354671.1, WP_046355360.1, WP_046357559.1, WP_046354976.1, WP_046355043.1, WP_046358175.1, WP_046358176.1, WP_046356191.1, WP_046356211.1, WP_046357759.1